A KEGG organism pathway
Organism: Lactococcus allomyrinae (Prokaryotes > Bacteria > Bacilli > Lactococcus)
Genes are placed on KEGG's reference pathway by orthology. The organism may not use every step.

[Interactions and regulation (reference wiring, genes placed by orthology)]
* ptsP activates D7I46_10665 [ptsH] by phosphorylation.
* D7I46_10665 [ptsH] activates D7I46_12710 [crr], D7I46_06545 [scrA], D7I46_06210 [bglF]/D7I46_12715 [bglF]/D7I46_02680 [bglF], the complex of D7I46_05860 [celB]/D7I46_05610 [celB] + D7I46_05870 [celA]/D7I46_12630 [celA] + D7I46_05865 [celC]/D7I46_12635 [celC], D7I46_10200 [cmtB]/D7I46_10190 [mtlA], D7I46_05370 [mngA], the complex of D7I46_06320 [manZ] + D7I46_06315 [manY] + D7I46_06310 [manX], D7I46_09025 [agaF], the complex of D7I46_09040 [agaB] + D7I46_09025 [agaF] + D7I46_09030 [agaD] + D7I46_09035 [agaC] and the complex of D7I46_05980 [ulaA] + D7I46_05985 [ulaB] by phosphorylation.
* D7I46_12710 [crr] is linked to D-Glucose 6-phosphate (relation type not given).
* The complex of D7I46_06320 [manZ] + D7I46_06315 [manY] + D7I46_06310 [manX] is linked to D-Mannose 6-phosphate (relation type not given).
* D7I46_12710 [crr] is linked to Maltose 6'-phosphate/D-Glucose 6-phosphate (relation type not given).
* D7I46_06210 [bglF]/D7I46_12715 [bglF]/D7I46_02680 [bglF] is linked to Arbutin 6-phosphate/Salicin 6-phosphate (relation type not given).
* D7I46_06545 [scrA] is linked to Sucrose 6-phosphate (relation type not given).
* D7I46_12710 [crr] is linked to Arbutin 6-phosphate/Salicin 6-phosphate/6-Phospho-beta-D-glucosyl-(1,4)-D-glucose (relation type not given).
* The complex of D7I46_09040 [agaB] + D7I46_09025 [agaF] + D7I46_09030 [agaD] + D7I46_09035 [agaC] is linked to D-Galactosamine 6-phosphate (relation type not given).
* D7I46_09025 [agaF] is linked to N-Acetyl-D-galactosamine 6-phosphate (relation type not given).
* D7I46_12710 [crr] is linked to N-Acetylmuramic acid 6-phosphate (relation type not given).
* D7I46_12710 [crr] is linked to alpha,alpha'-Trehalose 6-phosphate (relation type not given).
* D7I46_05370 [mngA] is linked to 2-O-(6-Phospho-alpha-mannosyl)-D-glycerate (relation type not given).
* D7I46_10200 [cmtB]/D7I46_10190 [mtlA] is linked to D-Mannitol 1-phosphate (relation type not given).
* The complex of D7I46_05980 [ulaA] + D7I46_05985 [ulaB] is linked to L-Ascorbate 6-phosphate (relation type not given).
* The complex of D7I46_05860 [celB]/D7I46_05610 [celB] + D7I46_05870 [celA]/D7I46_12630 [celA] + D7I46_05865 [celC]/D7I46_12635 [celC] is linked to N,N'-Diacetylchitobiose 6'-phosphate/6-Phospho-beta-D-glucosyl-(1,4)-D-glucose (relation type not given).
* D7I46_10665 [ptsH] activates D7I46_04520 [fruA] group (D7I46_04520 [fruA], D7I46_04920 [fruA], D7I46_05390 [fruA], D7I46_04525 [fruAb], D7I46_04535 [fruB]) by phosphorylation.
* D-Glucose is linked to D7I46_12710 [crr] (relation type not given).
* D-Mannose is linked to the complex of D7I46_06320 [manZ] + D7I46_06315 [manY] + D7I46_06310 [manX] (relation type not given).
* pfkB is linked to beta-D-Fructose 1,6-bisphosphate (relation type not given).
* Maltose/D-Glucose is linked to D7I46_12710 [crr] (relation type not given).
* Sucrose is linked to D7I46_06545 [scrA] (relation type not given).
* Arbutin/Salicin is linked to D7I46_06210 [bglF]/D7I46_12715 [bglF]/D7I46_02680 [bglF] (relation type not given).
* Arbutin/Salicin/Cellobiose is linked to D7I46_12710 [crr] (relation type not given).
* N-Acetyl-D-galactosamine is linked to D7I46_09025 [agaF] (relation type not given).
* D-Galactosamine is linked to the complex of D7I46_09040 [agaB] + D7I46_09025 [agaF] + D7I46_09030 [agaD] + D7I46_09035 [agaC] (relation type not given).
* alpha,alpha-Trehalose is linked to D7I46_12710 [crr] (relation type not given).
* N-Acetylmuramate is linked to D7I46_12710 [crr] (relation type not given).
* Mannitol is linked to D7I46_10200 [cmtB]/D7I46_10190 [mtlA] (relation type not given).
* 2-O-(alpha-D-Mannosyl)-D-glycerate is linked to D7I46_05370 [mngA] (relation type not given).
* Ascorbate is linked to the complex of D7I46_05980 [ulaA] + D7I46_05985 [ulaB] (relation type not given).
* Cellobiose/Chitobiose is linked to the complex of D7I46_05860 [celB]/D7I46_05610 [celB] + D7I46_05870 [celA]/D7I46_12630 [celA] + D7I46_05865 [celC]/D7I46_12635 [celC] (relation type not given).

[Genes]
* ptsP (D7I46_10670): phosphoenolpyruvate--protein phosphotransferase [K08483; EC 2.7.3.9]
* D7I46_10665: phosphocarrier protein HPr [K02784]
* D7I46_12710: PTS glucose transporter subunit IIA [K02777; EC 2.7.1.-]
* D7I46_06545: PTS beta-glucoside transporter subunit EIIBCA [K02810; EC 2.7.1.211]
* D7I46_06210: PTS beta-glucoside transporter subunit IIABC [K02757; EC 2.7.1.-]
* D7I46_12715: PTS beta-glucoside transporter subunit IIABC [K02757; EC 2.7.1.-]
* D7I46_02680: PTS beta-glucoside transporter subunit IIABC [K02757; EC 2.7.1.-]
* D7I46_10200: PTS mannitol transporter subunit IIA [K02798; EC 2.7.1.197]
* D7I46_10190: PTS mannitol transporter subunit IIB [K02800; EC 2.7.1.197]
* D7I46_05370: PTS 2-O-a-mannosyl-D-glycerate transporter subunit IIABC [K11200; EC 2.7.1.195]
* D7I46_05865: PTS lactose/cellobiose transporter subunit IIA [K02759; EC 2.7.1.196, 2.7.1.205]
* D7I46_12635: PTS lactose/cellobiose transporter subunit IIA [K02759; EC 2.7.1.196, 2.7.1.205]
* D7I46_05870: PTS sugar transporter subunit IIB [K02760; EC 2.7.1.196, 2.7.1.205]
* D7I46_12630: PTS sugar transporter subunit IIB [K02760; EC 2.7.1.196, 2.7.1.205]
* D7I46_05860: PTS sugar transporter subunit IIC [K02761]
* D7I46_05610: PTS sugar transporter subunit IIC [K02761]
* D7I46_06310: PTS mannose transporter subunit IIAB [K02794; EC 2.7.1.191]
* D7I46_06315: PTS mannose/fructose/sorbose transporter subunit IIC [K02795]
* D7I46_06320: PTS mannose/fructose/sorbose transporter family subunit IID [K02796]
* D7I46_09025: PTS sugar transporter subunit IIA [K02744; EC 2.7.1.-]
* D7I46_09040: PTS N-acetylgalactosamine transporter subunit IIB [K10984; EC 2.7.1.-]
* D7I46_09035: PTS N-acetylgalactosamine transporter subunit IIC [K10985]
* D7I46_09030: PTS N-acetylgalactosamine transporter subunit IID [K10986]
* D7I46_05985: PTS sugar transporter subunit IIB [K02822; EC 2.7.1.194]
* D7I46_05980: PTS ascorbate transporter subunit IIC [K03475]
* D7I46_04520: PTS fructose transporter subunit IIC [K02770; EC 2.7.1.202]
* D7I46_04920: PTS fructose transporter subunit IIC [K02770; EC 2.7.1.202]
* D7I46_05390: PTS fructose transporter subunit IIABC [K02770; EC 2.7.1.202]
* D7I46_04525: PTS fructose transporter IIABC [K02769; EC 2.7.1.202]
* D7I46_04535: PTS sugar transporter subunit IIA [K02768; EC 2.7.1.202]
* pfkB (D7I46_04925): 1-phosphofructokinase [K00882; EC 2.7.1.56]

This pathway is Phosphotransferase system (PTS) - Lactococcus allomyrinae.
KEGG pathway lact02060
Class: Environmental Information Processing > Membrane transport
